Complex: Predicted complex CT45A10-CT45A7-CT45A9-PLA2G2E and others
Organism: Homo sapiens
Complex Portal accession: CPX-13368

Components:
1. CT45A10 (Cancer/testis antigen family 45 member A10, UniProt P0DMU9)
2. CT45A7 (Cancer/testis antigen family 45 member A7, UniProt P0DMV0)
3. CT45A9 (Cancer/testis antigen family 45 member A9, UniProt P0DMV2)
4. PTPA (Serine/threonine-protein phosphatase 2A activator, UniProt Q15257)
5. PPP4R3B (Serine/threonine-protein phosphatase 4 regulatory subunit 3B, UniProt Q5MIZ7)
6. PPP4R3A (Serine/threonine-protein phosphatase 4 regulatory subunit 3A, UniProt Q6IN85)
7. PPP4R2 (Serine/threonine-protein phosphatase 4 regulatory subunit 2, UniProt Q9NY27)
8. PLA2G2E (Group IIE secretory phospholipase A2, UniProt Q9NZK7)

hu.MAP: huMAP3_13653.1
Evidence: machine learning method evidence used in automatic assertion (ECO:0008004)